Lipoate biosynthesis in Candidatus Pelagibacter IMCC9063

Genome GCF_000195085.1 (Alphaproteobacteria); 1 of 3 orthologous groups present.

- LipB, Lipoate-protein ligase B (COG0321; EC 2.3.1.181): SAR11G3_RS05635 (WP_013695837.1, 207 aa)
Not found in this genome: LipA (COG0320), LplA (COG0095)
